Acetyl-CoA biosynthesis in Mycobacterium gastri

Class: Metabolic intermediate biosynthesis. Proteins placed by automatic annotation (unreviewed entries).

Sub-pathway: acetyl-CoA from acetate
Step 1 of 2: acetate kinase (EC 2.7.2.1). Genes: ackA (AWC07_07170, A0A1X1VIV0)
  acetate + ATP = acetyl phosphate + ADP [RHEA:11352]
Step 2 of 2: phosphate acetyltransferase (EC 2.3.1.8). Genes: AWC07_07175 (A0A1X1VIR0)
  acetyl-CoA + phosphate = acetyl phosphate + CoA [RHEA:19521]
